7,8-dihydroneopterin triphosphate biosynthesis in Actinomadura luteofluorescens

Class: Cofactor biosynthesis. Proteins placed by automatic annotation (unreviewed entries).

Sub-pathway: 7,8-dihydroneopterin triphosphate from GTP
Step 1 of 1: GTP cyclohydrolase I (EC 3.5.4.16). Genes: folE (BJY14_004893, A0A7Y9JHC8)
  GTP + H2O = 7,8-dihydroneopterin 3'-triphosphate + formate + H(+) [RHEA:17473]
